Regulon: Solyc03g097120.2 targets
Species: Solanum lycopersicum
Database: PlantRegMap
Method: promoter motif matches that lie in conserved elements or pass the FunTFBS conservation filter

Targets with a functional binding site (FunTFBS) (43):
ftsH6 GAPC2 Hsc70.2 HSP17.4 HSP21.5A HSP90 Hsp90-1 SGT1-1 Solyc01g066140.1 Solyc01g079590.2 Solyc01g086740.2 Solyc01g103450.2 Solyc02g063360.2 Solyc02g066800.1 Solyc02g068960.1 Solyc02g076830.1 Solyc02g086300.2 Solyc02g090510.2 Solyc02g093960.2 Solyc03g026020.2 Solyc03g113250.2 Solyc04g011840.1 Solyc04g063380.2 Solyc05g015390.2 Solyc05g053470.2
Solyc05g056390.2 Solyc06g066790.2 Solyc06g071750.2 Solyc08g016670.2 Solyc08g062450.1 Solyc08g066410.1 Solyc08g075300.2 Solyc08g078700.2 Solyc08g080540.2 Solyc11g066650.1 Solyc11g069790.1 Solyc11g072430.1 Solyc11g072820.1 Solyc12g035420.1 Solyc12g038650.1 Solyc12g044800.1 Solyc12g094420.1 Solyc12g095830.1

Targets with a motif in a conserved element (159):
CCS, Cpn21, EXPA6, Hsc70.1, HSC80, Solyc00g005460.1, Solyc01g007380.1, Solyc01g007770.2, Solyc01g008400.2, Solyc01g011520.1, Solyc01g011530.1, Solyc01g012550.1, Solyc01g012640.1, Solyc01g013780.1, Solyc01g013800.1, Solyc01g013810.1, Solyc01g013850.1, Solyc01g013860.1, Solyc01g013920.1, Solyc01g013940.1, Solyc01g014390.2, Solyc01g014440.1, Solyc01g017340.1, Solyc01g049890.2, Solyc01g057540.1,
Solyc01g065490.2, Solyc01g065810.1, Solyc01g066880.2, Solyc01g067830.2, Solyc01g080030.1, Solyc01g090590.2, Solyc01g091260.2, Solyc01g091590.2, Solyc01g096880.2, Solyc01g098050.1, Solyc01g100230.2, Solyc01g103360.2, Solyc01g105140.2, Solyc01g106210.2, Solyc01g106270.1, Solyc01g107460.2, Solyc01g108420.2, Solyc01g109420.2, Solyc01g111000.2, Solyc02g061790.2, Solyc02g065650.1, Solyc02g076960.2, Solyc02g082270.2, Solyc02g086940.2, Solyc02g089680.2,
Solyc02g090630.2, Solyc03g053000.2, Solyc03g063810.1, Solyc03g096180.2, Solyc03g097400.1, Solyc03g097830.2, Solyc03g110970.2, Solyc03g115510.1, Solyc03g119070.2, Solyc03g123560.2, Solyc04g005750.1, Solyc04g008110.2, Solyc04g011860.1, Solyc04g045540.1, Solyc04g056410.2, Solyc04g074270.2, Solyc04g074730.1, Solyc04g076450.1, Solyc04g080970.2, Solyc05g009850.2, Solyc05g010620.1, Solyc05g010670.2, Solyc05g040090.1, Solyc05g043430.2, Solyc05g052950.2,
Solyc05g054960.2, Solyc05g055110.2, Solyc06g031680.2, Solyc06g050760.1, Solyc06g053580.2, Solyc06g060560.2, Solyc06g082480.2, Solyc06g082990.2, Solyc06g083010.1, Solyc07g006060.2, Solyc07g006180.2, Solyc07g021260.1, Solyc07g025490.1, Solyc07g032110.2, Solyc07g047790.2, Solyc07g052040.1, Solyc07g053620.2, Solyc07g054100.1, Solyc07g054300.2, Solyc07g055400.1, Solyc07g063170.1, Solyc07g066290.2, Solyc08g008120.2, Solyc08g028860.1, Solyc08g067980.1,
Solyc08g079260.2, Solyc08g080270.2, Solyc08g080520.2, Solyc09g005120.2, Solyc09g008970.1, Solyc09g010630.2, Solyc09g011160.2, Solyc09g014780.2, Solyc09g057920.2, Solyc09g065660.2, Solyc09g074350.1, Solyc09g082150.1, Solyc09g090440.1, Solyc09g092010.1, Solyc10g006460.2, Solyc10g017940.1, Solyc10g018990.1, Solyc10g047420.1, Solyc10g054940.1, Solyc10g055140.1, Solyc10g055170.1, Solyc10g061880.1, Solyc10g080520.1, Solyc10g081080.1, Solyc10g083820.1,
Solyc10g086690.1, Solyc11g007950.1, Solyc11g010480.1, Solyc11g011500.1, Solyc11g013240.1, Solyc11g020610.1, Solyc11g021180.1, Solyc11g022610.1, Solyc11g030900.1, Solyc11g045050.1, Solyc11g056410.1, Solyc11g066060.1, Solyc11g066660.1, Solyc11g066830.1, Solyc11g069490.1, Solyc11g071320.1, Solyc11g071350.1, Solyc12g005760.1, Solyc12g006580.1, Solyc12g010520.1, Solyc12g013820.1, Solyc12g015820.1, Solyc12g033020.1, Solyc12g033030.1, Solyc12g033090.1,
Solyc12g035800.1, Solyc12g038020.1, Solyc12g038950.1, Solyc12g043090.1, Solyc12g049570.1, Solyc12g057160.1, Solyc12g099290.1, Solyc12g099920.1, VPE5
